Glycolysis / Gluconeogenesis in Olsenella sp. Marseille-P2300 (metagenomic species pangenome msp_0873)
Subsystem of Gut microbiome atlas model msp_0873, a genome-scale metabolic model of Olsenella sp. Marseille-P2300 (metagenomic species pangenome msp_0873). It holds 23 reactions.
The model file names no subsystems; reactions are grouped by the subsystem or pathway that their identifiers have in BiGG, VMH, KEGG or MetaCyc, so a group may be only a fragment of its pathway.

1. ATP:oxaloacetate carboxy-lyase (transphosphorylating) (rxn00247), EC 4.1.1.49
   ATP + Oxaloacetate + H+ -> ADP + CO2 + Phosphoenolpyruvate  (cytosol)

2. ATP:pyruvate O2-phosphotransferase (rxn00148), EC 2.7.1.40
   ADP + Phosphoenolpyruvate -> ATP + Pyruvate  (cytosol)

3. pyruvate:thiamin diphosphate acetaldehydetransferase (rxn00011), EC 1.2.4.1, 2.2.1.6, 4.1.1.1
   Pyruvate + TPP + H+ -> CO2 + 2-Hydroxyethyl-ThPP  (cytosol)

4. (S)-Lactate:NAD+ oxidoreductase (rxn00499), EC 1.1.1.27
   NADH + Pyruvate + H+ -> NAD + L-Lactate  (cytosol)

5. pyruvate:ferredoxin 2-oxidoreductase (CoA-acetylating) (rxn13974), EC 1.2.7.1
   CoA + Pyruvate + 2 Oxidizedferredoxin -> CO2 + Acetyl-CoA + 2 H+ + 2 Reducedferredoxin  (cytosol)

6. acetyl-CoA:enzyme N6-(dihydrolipoyl)lysine S-acetyltransferase (rxn01871), EC 2.3.1.12
   Acetyl-CoA + Dihydrolipoamide <-> CoA + S-Acetyldihydrolipoamide  (cytosol)

7. 2-Phospho-D-glycerate hydro-lyase (rxn00459), EC 4.2.1.11
   2-Phospho-D-glycerate <-> H2O + Phosphoenolpyruvate  (cytosol)

8. Ethanol:NADP+ oxidoreductase (rxn00536), EC 1.1.1.2, 1.1.1.71
   NADP + Ethanol <-> NADPH + H+ + Acetaldehyde  (cytosol)

9. Ethanol:NAD+ oxidoreductase (rxn00543), EC 1.1.1.1, 1.1.1.71
   NAD + Ethanol <-> NADH + H+ + Acetaldehyde  (cytosol)

10. alpha-D-Glucose 1-phosphate 1,6-phosphomutase (rxn00704), EC 5.4.2.2, 5.4.2.5
   Glucose-1-phosphate <-> D-glucose-6-phosphate  (cytosol)

11. alpha-D-Glucose 6-phosphate ketol-isomerase (rxn01977), EC 5.1.3.15, 5.3.1.9
   D-glucose-6-phosphate <-> beta-D-Glucose 6-phosphate  (cytosol)

12. beta-D-Glucose 6-phosphate ketol-isomerase (rxn02380), EC 5.3.1.9
   beta-D-Glucose 6-phosphate <-> D-fructose-6-phosphate  (cytosol)

13. D-Glyceraldehyde-3-phosphate ketol-isomerase (rxn00747), EC 5.3.1.1
   Glyceraldehyde3-phosphate <-> Glycerone-phosphate  (cytosol)

14. D-Glyceraldehyde-3-phosphate:NAD+ oxidoreductase(phosphorylating) (rxn00781), EC 1.2.1.12, 1.2.1.13, 1.2.1.59
   NAD + Phosphate + Glyceraldehyde3-phosphate <-> NADH + 1,3-Bisphospho-D-glycerate  (cytosol)

15. ATP:3-phospho-D-glycerate 1-phosphotransferase (rxn01100), EC 2.7.2.3
   ADP + 1,3-Bisphospho-D-glycerate -> ATP + H+ + 3-Phosphoglycerate  (cytosol)

16. 2-Phospho-D-glycerate 2,3-phosphomutase (rxn01106), EC 5.4.2.1, 5.4.2.4
   2-Phospho-D-glycerate <-> 3-Phosphoglycerate  (cytosol)

17. alpha-D-Glucose 1-epimerase (rxn01171), EC 5.1.3.3
   D-Glucose <-> beta-D-Glucose  (cytosol)

18. ATP:D-glucose 6-phosphotransferase (rxn01169), EC 2.7.1.1, 2.7.1.2
   ATP + beta-D-Glucose -> ADP + beta-D-Glucose 6-phosphate  (cytosol)

19. Protein-N(pai)-phosphohistidine:sugar N(pai)-phosphotransferase (rxn06231), EC 2.7.1.69
   D-Glucose + H+ + Protein N-pros-phosphohistidine -> D-glucose-6-phosphate + Protein histidine  (cytosol)

20. Protein-N(pai)-phosphohistidine:sugar N(pai)-phosphotransferase (rxn06678), EC 2.7.1.69
   H+ + Salicin + Protein N-pros-phosphohistidine -> Salicin-6P + Protein histidine  (cytosol)

21. Salicin 6-phosphate glucohydrolase (rxn03482), EC 3.2.1.86
   H2O + Salicin-6P -> beta-D-Glucose 6-phosphate + Saligenin  (cytosol)

22. Protein-N(pai)-phosphohistidine:sugar N(pai)-phosphotransferase (rxn06860), EC 2.7.1.69
   H+ + Ursin + Protein N-pros-phosphohistidine -> Arbutin-6P + Protein histidine  (cytosol)

23. Arbutin 6-phosphate glucohydrolase (rxn03481), EC 3.2.1.86
   H2O + Arbutin-6P -> Quinol + beta-D-Glucose 6-phosphate  (cytosol)